# Cell cycle organisation > mitosis and meiosis > sister chromatid separation > spindle assembly checkpoint machinery > mitotic checkpoint kinase (BUB1)

Organism: Quercus lobata
Source: MapMan bin assignment (PLAZA 5.0)

Genes assigned to this bin (1):
- LOC115958140 (protein kinase and Mad3-BUB1-I domain-containing protein)

Identifier: 13.3.4.5.1
Parent bin: Cell cycle organisation > mitosis and meiosis > sister chromatid separation > spindle assembly checkpoint machinery
